KBase model GCF_000328565.1: Fatty Acid Degradation
Organism: Mycobacterium sp. JS623
7 reactions and 94 genes.
The model file names no subsystems; reactions are grouped by the subsystem or pathway that their identifiers have in BiGG, VMH, KEGG or MetaCyc, so a group may be only a fragment of its pathway.

1. (S)-3-Hydroxybutanoyl-CoA:NAD+ oxidoreductase (rxn01451_c0), EC 1.1.1.211, 1.1.1.35
   NAD + (S)-3-Hydroxybutyryl-CoA ⇌ NADH + H+ + Acetoacetyl-CoA  (cytosol)
   Genes: MYCSM_RS26505 and MYCSM_RS20910 and MYCSM_RS21060 and MYCSM_RS02560 and MYCSM_RS22070 and MYCSM_RS08025

2. Acetyl-CoA:acetyl-CoA C-acetyltransferase (rxn00178_c0), EC 2.3.1.9
   2 Acetyl-CoA ⇌ CoA + Acetoacetyl-CoA  (cytosol)
   Genes: MYCSM_RS26510 or (MYCSM_RS13270 and MYCSM_RS21580 and MYCSM_RS31835 and MYCSM_RS21810 and MYCSM_RS22330 and MYCSM_RS24065 and MYCSM_RS24635 and MYCSM_RS22410 and MYCSM_RS10070 and MYCSM_RS00970 and MYCSM_RS25845 and MYCSM_RS22065 and MYCSM_RS17165 and MYCSM_RS24550 and MYCSM_RS10005 and MYCSM_RS28080) or (MYCSM_RS15905 and MYCSM_RS25505 and MYCSM_RS27765 and MYCSM_RS31835 and MYCSM_RS13270 and MYCSM_RS09890 and MYCSM_RS21490 and MYCSM_RS21810 and MYCSM_RS22330 and MYCSM_RS24065 and MYCSM_RS22410 and MYCSM_RS32015 and MYCSM_RS10070 and MYCSM_RS00970 and MYCSM_RS22065 and MYCSM_RS17165 and MYCSM_RS07790 and MYCSM_RS24550 and MYCSM_RS10005 and MYCSM_RS28080)

3. acyl-CoA dehydrogenase (octanoyl-CoA) (rxn10011_c0)
   NADH + H+ + (2E)-Octenoyl-CoA → NAD + Octanoyl-CoA  (cytosol)
   Genes: MYCSM_RS00750 and MYCSM_RS13190 and MYCSM_RS27695 and MYCSM_RS28110 and MYCSM_RS25920 and MYCSM_RS21805 and MYCSM_RS22400 and MYCSM_RS14800 and MYCSM_RS21830 and MYCSM_RS00775 and MYCSM_RS01330 and MYCSM_RS21750 and MYCSM_RS07560 and MYCSM_RS24055

4. acyl-CoA dehydrogenase (tetradecanoyl-CoA) (rxn10014_c0)
   NADH + H+ + (2E)-Tetradecenoyl-CoA → NAD + Myristoyl-CoA  (cytosol)
   Genes: MYCSM_RS00750 and MYCSM_RS13190 and MYCSM_RS27695 and MYCSM_RS21805 and MYCSM_RS01330 and MYCSM_RS00775 and MYCSM_RS28110 and MYCSM_RS25920 and MYCSM_RS14800 and MYCSM_RS21750 and MYCSM_RS22400 and MYCSM_RS21830 and MYCSM_RS24055 and MYCSM_RS07560

5. (S)-3-Hydroxybutanoyl-CoA 3-epimerase (rxn02345_c0), EC 5.1.2.3
   (S)-3-Hydroxybutyryl-CoA ⇌ (R)-3-Hydroxybutanoyl-CoA  (cytosol)
   Genes: MYCSM_RS26505

6. (S)-3-Hydroxybutanoyl-CoA hydro-lyase (rxn02167_c0), EC 4.2.1.-, 4.2.1.17, 4.2.1.55
   (S)-3-Hydroxybutyryl-CoA ⇌ H2O + Crotonyl-CoA  (cytosol)
   Genes: MYCSM_RS21815 and MYCSM_RS22455 and MYCSM_RS21125 and MYCSM_RS10065 and MYCSM_RS10040 and MYCSM_RS16060 and MYCSM_RS05900 and MYCSM_RS04645 and MYCSM_RS21065 and MYCSM_RS15195 and MYCSM_RS10045 and MYCSM_RS01715 and MYCSM_RS24060 and MYCSM_RS30385 and MYCSM_RS10080 and MYCSM_RS07385 and MYCSM_RS27730 and MYCSM_RS14635 and MYCSM_RS22580 and MYCSM_RS22445 and MYCSM_RS08030 and MYCSM_RS27605 and MYCSM_RS23990 and MYCSM_RS04655 and MYCSM_RS30710 and MYCSM_RS29730 and MYCSM_RS24840 and MYCSM_RS20935 and MYCSM_RS00805 and MYCSM_RS15240 and MYCSM_RS21875 and MYCSM_RS10095 and MYCSM_RS05575 and MYCSM_RS22095 and MYCSM_RS26060 and MYCSM_RS06800 and MYCSM_RS10050 and MYCSM_RS22440 and MYCSM_RS11895 and MYCSM_RS04315 and MYCSM_RS10495 and MYCSM_RS18955 and MYCSM_RS06230 and MYCSM_RS03245 and MYCSM_RS02470 and MYCSM_RS13910

7. Butanoyl-CoA:oxygen 2-oxidoreductase (rxn00872_c0), EC 1.3.3.6, 1.3.8.1, 1.3.99.-
   Crotonyl-CoA + FADH2 → FAD + H+ + Butyryl-CoA  (cytosol)
   Genes: MYCSM_RS07500 and MYCSM_RS21160 and MYCSM_RS25430 and MYCSM_RS25415